Organism: Paramaledivibacter caminithermalis DSM 15212. Proteins placed by automatic annotation (unreviewed entries).

Sub-pathway: thiamine phosphate from 4-amino-2-methyl-5-diphosphomethylpyrimidine and 4-methyl-5-(2-phosphoethyl)-thiazole
Step 1 of 1: thiamine phosphate synthase (EC 2.5.1.3). Genes: thiE (SAMN02745912_03330, A0A1M6SJ61)
  2-[(2R,5Z)-2-carboxy-4-methylthiazol-5(2H)-ylidene]ethyl phosphate + 4-amino-2-methyl-5-(diphosphooxymethyl)pyrimidine + 2 H(+) = thiamine phosphate + CO2 + diphosphate [RHEA:47844]
  4-methyl-5-(2-phosphooxyethyl)-thiazole + 4-amino-2-methyl-5-(diphosphooxymethyl)pyrimidine + H(+) = thiamine phosphate + diphosphate [RHEA:22328]
  2-(2-carboxy-4-methylthiazol-5-yl)ethyl phosphate + 4-amino-2-methyl-5-(diphosphooxymethyl)pyrimidine + 2 H(+) = thiamine phosphate + CO2 + diphosphate [RHEA:47848]
Step 1 of 1: thiamine phosphate synthase (EC 2.5.1.3). Genes: thiE (SAMN02745912_02589, A0A1M6QI69)
  2-[(2R,5Z)-2-carboxy-4-methylthiazol-5(2H)-ylidene]ethyl phosphate + 4-amino-2-methyl-5-(diphosphooxymethyl)pyrimidine + 2 H(+) = thiamine phosphate + CO2 + diphosphate [RHEA:47844]
  2-(2-carboxy-4-methylthiazol-5-yl)ethyl phosphate + 4-amino-2-methyl-5-(diphosphooxymethyl)pyrimidine + 2 H(+) = thiamine phosphate + CO2 + diphosphate [RHEA:47848]
  4-methyl-5-(2-phosphooxyethyl)-thiazole + 4-amino-2-methyl-5-(diphosphooxymethyl)pyrimidine + H(+) = thiamine phosphate + diphosphate [RHEA:22328]

Not placed at a step:
Member: tRNA uracil 4-sulfurtransferase (EC 2.8.1.4). Genes: thiI (SAMN02745912_02387, A0A1M6Q1R8)
  [ThiI sulfur-carrier protein]-S-sulfanyl-L-cysteine + a uridine in tRNA + 2 reduced [2Fe-2S]-[ferredoxin] + ATP + H(+) = [ThiI sulfur-carrier protein]-L-cysteine + a 4-thiouridine in tRNA + 2 oxidized [2Fe-2S]-[ferredoxin] + AMP + diphosphate [RHEA:24176]
  [ThiS sulfur-carrier protein]-C-terminal Gly-Gly-AMP + S-sulfanyl-L-cysteinyl-[cysteine desulfurase] + AH2 = [ThiS sulfur-carrier protein]-C-terminal-Gly-aminoethanethioate + L-cysteinyl-[cysteine desulfurase] + A + AMP + 2 H(+) [RHEA:43340]
Member: phosphomethylpyrimidine synthase (EC 4.1.99.17). Genes: thiC (SAMN02745912_02590, A0A1M6QHU7)
  5-amino-1-(5-phospho-beta-D-ribosyl)imidazole + S-adenosyl-L-methionine = 4-amino-2-methyl-5-(phosphooxymethyl)pyrimidine + CO + 5'-deoxyadenosine + formate + L-methionine + 3 H(+) [RHEA:24840]
Member: thiazole synthase (EC 2.8.1.10). Genes: thiG (SAMN02745912_02587, A0A1M6QI30)
  [ThiS sulfur-carrier protein]-C-terminal-Gly-aminoethanethioate + 2-iminoacetate + 1-deoxy-D-xylulose 5-phosphate = [ThiS sulfur-carrier protein]-C-terminal Gly-Gly + 2-[(2R,5Z)-2-carboxy-4-methylthiazol-5(2H)-ylidene]ethyl phosphate + 2 H2O + H(+) [RHEA:26297]

Pathway: thiamine diphosphate biosynthesis (cofactor biosynthesis) in Paramaledivibacter caminithermalis DSM 15212.
